Organism: Zea mays
Source: PlantRegMap
Method: promoter motif matches that lie in conserved elements or pass the FunTFBS conservation filter

Targets with a functional binding site (FunTFBS) (8):
GRMZM2G100505, GRMZM2G025870, GRMZM2G108739, GRMZM5G828886, GRMZM5G838638, GRMZM2G044132, GRMZM2G415172, AC185422.3_FG005

Targets with a motif in a conserved element (33):
GRMZM2G100750, AC203955.3_FG002, GRMZM2G166572, GRMZM2G008792, GRMZM2G080314, GRMZM2G000039, GRMZM2G447569, GRMZM6G910544, GRMZM2G121785, GRMZM2G026396, GRMZM2G471600, GRMZM2G076423, AC198515.3_FG011, GRMZM2G405584, GRMZM2G005419, GRMZM5G873779, GRMZM2G023422, GRMZM5G808899, GRMZM2G324221, GRMZM2G463423, GRMZM2G300569, GRMZM2G065557, GRMZM2G078412, GRMZM2G020553, AC202439.3_FG006,
GRMZM2G173532, AC177936.6_FG008, GRMZM2G419257, GRMZM2G114503, GRMZM5G890847, GRMZM2G105004, GRMZM2G426271, GRMZM5G858556

Regulon: AC234520.1_FG003 targets
Family: G2-like
